One subsystem of EMBL GEMs Hamadaea tsunoensis DSM 44101, a genome-scale metabolic model of Hamadaea tsunoensis DSM 44101: 3 reactions and 5 genes.
The model file names no subsystems; reactions are grouped by the subsystem or pathway that their identifiers have in BiGG, VMH, KEGG or MetaCyc, so a group may be only a fragment of its pathway.

reaction | equation | compartment | EC | gene rule | PMID
Acyl-CoA dehydrogenase (butanoyl-CoA) | Crotonoyl-CoA + H+ + Nicotinamide adenine dinucleotide - reduced -> Butanoyl-CoA + Nicotinamide adenine dinucleotide | cytosol | 1.3.99.2 | WP_027342819.1 or WP_027345031.1 or WP_034594485.1 | -
Acyl-CoA dehydrogenase (hexanoyl-CoA) | H+ + Trans-Hex-2-enoyl-CoA + Nicotinamide adenine dinucleotide - reduced -> Hexanoyl-CoA (n-C6:0CoA) + Nicotinamide adenine dinucleotide | cytosol | 1.3.1.44 | WP_034594485.1 | -
Fatty acid  CoA ligase  tetradecanoate | ATP + Coenzyme A + Tetradecanoate (n-C14:0) -> AMP + Diphosphate + Tetradecanoyl-CoA (n-C14:0CoA) | cytosol | - | WP_027343506.1 or WP_084557176.1 | -

Genes: WP_027342819.1, WP_027345031.1, WP_034594485.1, WP_027343506.1, WP_084557176.1

Subsystem: Fatty Acid Degradation